Organism: Paenibacillus typhae. Proteins placed by automatic annotation (unreviewed entries).

Member: anhydro-N-acetylmuramic acid kinase (EC 2.7.1.170). Genes: anmK (SAMN05216192_10499, A0A1G8J7F7)
  1,6-anhydro-N-acetyl-beta-muramate + ATP + H2O = N-acetyl-D-muramate 6-phosphate + ADP + H(+) [RHEA:24952]

Pathway: 1,6-anhydro-N-acetylmuramate degradation (amino-sugar metabolism) in Paenibacillus typhae.
